FAD biosynthesis in Ferrimonas lipolytica

Class: Cofactor biosynthesis. Proteins placed by automatic annotation (unreviewed entries).

Sub-pathway: FAD from FMN
Step 1 of 1: FAD synthase (EC 2.7.7.2); riboflavin kinase (EC 2.7.1.26). Genes: ribF (HER31_00395, A0A6H1U8X8)
  FMN + ATP + H(+) = FAD + diphosphate [RHEA:17237]
  riboflavin + ATP = FMN + ADP + H(+) [RHEA:14357]
